MapMan bin: DNA damage response > mismatch repair (MMR) > MSH2-x mismatch repair heterodimer components
Species: Glycine max
Database: MapMan bin assignment (PLAZA 5.0)
Identifier: 14.7.1
Parent bin: DNA damage response > mismatch repair (MMR)
Child terms with annotated genes: DNA damage response > mismatch repair (MMR) > MSH2-x mismatch repair heterodimer components > component MSH2 (1); DNA damage response > mismatch repair (MMR) > MSH2-x mismatch repair heterodimer components > component MSH3 (1); DNA damage response > mismatch repair (MMR) > MSH2-x mismatch repair heterodimer components > component MSH6 (2); DNA damage response > mismatch repair (MMR) > MSH2-x mismatch repair heterodimer components > component MSH7 (2)

DNA damage response > mismatch repair (MMR) > MSH2-x mismatch repair heterodimer components > component MSH2 (1):
LOC100792272

DNA damage response > mismatch repair (MMR) > MSH2-x mismatch repair heterodimer components > component MSH3 (1):
LOC100789883

DNA damage response > mismatch repair (MMR) > MSH2-x mismatch repair heterodimer components > component MSH6 (2):
Glyma.03G219033, LOC100811104

DNA damage response > mismatch repair (MMR) > MSH2-x mismatch repair heterodimer components > component MSH7 (2):
LOC100776965, LOC100818859
